# Cell cycle organisation > mitosis and meiosis > meiotic recombination > meiotic double strand break initiation > accessory protein (DFO)

Organism: Coffea canephora
Source: MapMan bin assignment (PLAZA 5.0)

Genes assigned to this bin (1):
- Cc01_g14730

Identifier: 13.3.5.2.5
Parent bin: Cell cycle organisation > mitosis and meiosis > meiotic recombination > meiotic double strand break initiation
